# Ascorbate and aldarate metabolism - Hahella aquimaris
KEGG pathway hahh00053
Organism: Hahella aquimaris (Prokaryotes > Bacteria > other Gammaproteobacteria > Hahella)
Genes are placed on KEGG's reference pathway by orthology. The organism may not use every step.
Class: Metabolism > Carbohydrate metabolism

## UDP-GlcA/GalA biosynthesis, UDP-Glc => UDP-GlcA => UDP-GalA (module M00999, complete in this genome)
1) UDP-glucose => UDP-glucuronate. UDP-glucose + H2O + 2 NAD+ <=> UDP-glucuronate + 2 NADH + 2 H+ (R00286, EC 1.1.1.22). Catalysed by UDPglucose 6-dehydrogenase: O5O45_03075, O5O45_04260.
2) UDP-glucuronate <=> UDP-D-galacturonate (R01385, EC 5.1.3.6). Catalysed by UDP-glucuronate 4-epimerase: O5O45_03250.

## Modules complete in this genome
UDP-GlcA/GalA biosynthesis, UDP-Glc => UDP-GlcA => UDP-GalA (M00999)
